Cysteine biosynthesis in Hafnia alvei FB1

Genome GCF_000597785.2 (Gammaproteobacteria); 6 of 8 orthologous groups present.

- CysN, Sulfate adenylyltransferase large subunit (COG2895; EC 2.7.7.4): AT03_RS17660 (WP_025800260.1, 479 aa)
  sulfate + ATP + H(+) = adenosine 5'-phosphosulfate + diphosphate
- CysH, Phosphoadenylyl sulfate (PAPS) reductase (COG0175; EC 1.8.4.8): AT03_RS16270 (WP_025799868.1, 243 aa), AT03_RS17665 (WP_025800261.1, 302 aa), AT03_RS18000 (WP_227659839.1, 340 aa)
  [thioredoxin]-disulfide + sulfite + adenosine 3',5'-bisphosphate + 2 H(+) = [thioredoxin]-dithiol + 3'-phosphoadenylyl sulfate
- CysJ, Sulfite reductase alpha subunit (flavoprotein) (COG0369; EC 1.8.1.2): AT03_RS16280 (WP_025799872.1, 600 aa)
  hydrogen sulfide + 3 NADP(+) + 3 H2O = sulfite + 3 NADPH + 4 H(+)
- CysI, Sulfite reductase beta subunit (hemoprotein) (COG0155; EC 1.8.1.2): AT03_RS16275 (WP_025799870.1, 577 aa)
  hydrogen sulfide + 3 NADP(+) + 3 H2O = sulfite + 3 NADPH + 4 H(+)
- CysE, Serine acetyltransferase (COG1045; EC 2.3.1.30): AT03_RS01325 (WP_025801491.1, 273 aa), AT03_RS09920 (WP_115348883.1, 154 aa)
  L-serine + acetyl-CoA = O-acetyl-L-serine + CoA
- CysK, Cysteine synthase (COG0031; EC 2.5.1.47): AT03_RS07200 (WP_025800767.1, 294 aa), AT03_RS07220 (WP_025800770.1, 322 aa), AT03_RS16550 (WP_025799972.1, 346 aa)
  O-acetyl-L-serine + hydrogen sulfide = L-cysteine + acetate
Not found in this genome: MET3 (COG2046), CysC (COG0529)
